GMP biosynthesis in Thermophilibacter immobilis

Class: Purine metabolism. Proteins placed by automatic annotation (unreviewed entries).

Sub-pathway: GMP from XMP (L-Gln route)
Step 1 of 1: GMP synthase (glutamine-hydrolyzing) (EC 6.3.5.2). Genes: guaA (INP52_08465, A0A7S7RUB4)
  XMP + L-glutamine + ATP + H2O = GMP + L-glutamate + AMP + diphosphate + 2 H(+) [RHEA:11680]
